GMP biosynthesis in Spiroplasma alleghenense

Class: Purine metabolism. Proteins placed by automatic annotation (unreviewed entries).

Sub-pathway: GMP from XMP (L-Gln route)
Step 1 of 1: GMP synthase (glutamine-hydrolyzing) (EC 6.3.5.2). Genes: guaA (SALLE_v1c07740, A0A345Z4B5)
  XMP + L-glutamine + ATP + H2O = GMP + L-glutamate + AMP + diphosphate + 2 H(+) [RHEA:11680]
